Vitamin B6 metabolism - Candidatus Rickettsiella viridis
KEGG pathway rvi00750
Organism: Candidatus Rickettsiella viridis (Prokaryotes > Bacteria > other Gammaproteobacteria > Rickettsiella)
Projected from a reference pathway through KEGG orthologs, so not all of it need apply to this organism.
Class: Metabolism > Metabolism of cofactors and vitamins

Reactions
  D-Ribose 5-phosphate + D-Glyceraldehyde 3-phosphate + L-Glutamine => Pyridoxal phosphate. D-Ribose 5-phosphate + D-Glyceraldehyde 3-phosphate + L-Glutamine <=> Pyridoxal phosphate + L-Glutamate + 3 H2O + Orthophosphate (R10089, EC 4.3.3.6). Catalysed by pyridoxal 5'-phosphate synthase pdxS subunit: pdxS (RVIR1_09160); pyridoxal 5'-phosphate synthase pdxT subunit: pdxT (RVIR1_09170).
  Pyridoxal => Pyridoxal phosphate. ATP + Pyridoxal <=> ADP + Pyridoxal phosphate (R00174, EC 2.7.1.35). Catalysed by pyridoxine kinase: pdxY (RVIR1_03480).
  Pyridoxine => Pyridoxine phosphate. ATP + Pyridoxine <=> ADP + Pyridoxine phosphate (R01909, EC 2.7.1.35). Catalysed by pyridoxine kinase: pdxY.
  Pyridoxamine => Pyridoxamine phosphate. ATP + Pyridoxamine <=> ADP + Pyridoxamine phosphate (R02493, EC 2.7.1.35). Catalysed by pyridoxine kinase: pdxY.

Modules complete in this genome
  Pyridoxal phosphate biosynthesis, R5P + glyceraldehyde-3P + glutamine => pyridoxal-P (M00916)
